Lipoic acid metabolism - Sphingomonas sabuli
KEGG pathway ssau00785
Organism: Sphingomonas sabuli (Prokaryotes > Bacteria > Alphaproteobacteria > Sphingomonas)
Projected from a reference pathway through KEGG orthologs, so not all of it need apply to this organism.
Only part of this genome's gene assignments is listed here.
Class: Metabolism > Metabolism of cofactors and vitamins

Pyruvate oxidation, pyruvate => acetyl-CoA (module M00307, complete in this genome):
Step 1: Pyruvate + Thiamin diphosphate => 2-(alpha-Hydroxyethyl)thiamine diphosphate. Pyruvate + Thiamin diphosphate <=> 2-(alpha-Hydroxyethyl)thiamine diphosphate + CO2 (R00014, EC 1.2.4.1). Catalysed by pyruvate dehydrogenase E1 component subunit alpha: pdhA (H8M03_04365); pyruvate dehydrogenase E1 component subunit beta: H8M03_04355.
Step 2: 2-(alpha-Hydroxyethyl)thiamine diphosphate + Enzyme N6-(lipoyl)lysine <=> [Dihydrolipoyllysine-residue acetyltransferase] S-acetyldihydrolipoyllysine + Thiamin diphosphate (R03270, EC 1.2.4.1). Catalysed by pyruvate dehydrogenase E1 component subunit alpha: pdhA; pyruvate dehydrogenase E1 component subunit beta: H8M03_04355.
Step 3: [Dihydrolipoyllysine-residue acetyltransferase] S-acetyldihydrolipoyllysine => Acetyl-CoA + Enzyme N6-(dihydrolipoyl)lysine. Acetyl-CoA + Enzyme N6-(dihydrolipoyl)lysine <=> CoA + [Dihydrolipoyllysine-residue acetyltransferase] S-acetyldihydrolipoyllysine (R02569, EC 2.3.1.12). Catalysed by pyruvate dehydrogenase E2 component (dihydrolipoyllysine-residue acetyltransferase): H8M03_11655.
- Alternative to steps 1-3: Pyruvate => Acetyl-CoA. Pyruvate + CoA + NAD+ <=> Acetyl-CoA + CO2 + NADH + H+ (R00209, EC 1.2.1.104). Catalysed by pyruvate dehydrogenase E1 component subunit alpha: pdhA; pyruvate dehydrogenase E1 component subunit beta: H8M03_04355; dihydrolipoyl dehydrogenase: lpdA (H8M03_05275), lpdA (H8M03_11260); pyruvate dehydrogenase E2 component (dihydrolipoyllysine-residue acetyltransferase): H8M03_11655.
Step 4: Enzyme N6-(dihydrolipoyl)lysine <=> Enzyme N6-(lipoyl)lysine. Enzyme N6-(dihydrolipoyl)lysine + NAD+ <=> Enzyme N6-(lipoyl)lysine + NADH + H+ (R07618, EC 1.8.1.4). Catalysed by dihydrolipoyl dehydrogenase: lpdA.

Lipoic acid biosynthesis, plants and bacteria, octanoyl-ACP => dihydrolipoyl-E2/H (module M00881, complete in this genome):
Step 1: Octanoyl-[acp] => [Lipoyl-carrier protein E2]-N6-octanoyl-L-lysine. Octanoyl-[acp] + Lipoyl-carrier protein E2 <=> [Lipoyl-carrier protein E2]-N6-octanoyl-L-lysine + Acyl-carrier protein (R12427, EC 2.3.1.181). Catalysed by lipoyl(octanoyl) transferase: lipB (H8M03_00325).
Step 2: [Lipoyl-carrier protein E2]-N6-octanoyl-L-lysine => Enzyme N6-(dihydrolipoyl)lysine. [Lipoyl-carrier protein E2]-N6-octanoyl-L-lysine + [Fe-S] cluster scaffold protein carrying a [4Fe-4S]2+ cluster + 2 S-Adenosyl-L-methionine + 2 Reduced [2Fe-2S] ferredoxin + 8 H+ <=> Enzyme N6-(dihydrolipoyl)lysine + [Fe-S] cluster scaffold protein + 2 Hydrogen sulfide + 4 Fe2+ + 2 L-Methionine + 2 5'-Deoxyadenosine + 2 Oxidized [2Fe-2S] ferredoxin (R12423, EC 2.8.1.8). Catalysed by lipoyl synthase: lipA (H8M03_03250).
Step 3: From the substrate of step 1: Octanoyl-[acp] => [Glycine cleavage system H]-N6-octanoyl-L-lysine. Octanoyl-[acp] + Glycine cleavage system H <=> [Glycine cleavage system H]-N6-octanoyl-L-lysine + Acyl-carrier protein (R12428, EC 2.3.1.181). Catalysed by lipoyl(octanoyl) transferase: lipB.
Step 4: [Glycine cleavage system H]-N6-octanoyl-L-lysine => Dihydrolipoylprotein. [Glycine cleavage system H]-N6-octanoyl-L-lysine + [Fe-S] cluster scaffold protein carrying a [4Fe-4S]2+ cluster + 2 S-Adenosyl-L-methionine + 2 Reduced [2Fe-2S] ferredoxin + 8 H+ <=> Dihydrolipoylprotein + [Fe-S] cluster scaffold protein + 2 Hydrogen sulfide + 4 Fe2+ + 2 L-Methionine + 2 5'-Deoxyadenosine + 2 Oxidized [2Fe-2S] ferredoxin (R12424, EC 2.8.1.8). Catalysed by lipoyl synthase: lipA.

Glycine cleavage system (module M00621, complete in this genome):
Step 1: Glycine + Lipoylprotein <=> [Protein]-S8-aminomethyldihydrolipoyllysine + CO2 (R03425, EC 1.4.4.2). Catalysed by glycine cleavage system P protein (glycine dehydrogenase) subunit 1: gcvPA (H8M03_01240); glycine cleavage system P protein (glycine dehydrogenase) subunit 2: gcvPB (H8M03_01245).
Step 2: [Protein]-S8-aminomethyldihydrolipoyllysine + Tetrahydrofolate <=> Dihydrolipoylprotein + 5,10-Methylenetetrahydrofolate + Ammonia (R04125, EC 2.1.2.10). Catalysed by glycine cleavage system T protein (aminomethyltransferase): gcvT (H8M03_01225).
Step 3: Dihydrolipoylprotein <=> Lipoylprotein. Dihydrolipoylprotein + NAD+ <=> Lipoylprotein + NADH + H+ (R03815, EC 1.8.1.4). Catalysed by dihydrolipoyl dehydrogenase: lpdA.
Step 4: From the substrate of step 2: Glycine + Tetrahydrofolate => Ammonia + 5,10-Methylenetetrahydrofolate. Glycine + Tetrahydrofolate + NAD+ <=> 5,10-Methylenetetrahydrofolate + Ammonia + CO2 + NADH + H+ (R01221, EC 1.4.1.27). Catalysed by glycine cleavage system P protein (glycine dehydrogenase) subunit 1: gcvPA; glycine cleavage system P protein (glycine dehydrogenase) subunit 2: gcvPB; dihydrolipoyl dehydrogenase: lpdA; glycine cleavage system T protein (aminomethyltransferase): gcvT; glycine cleavage system H protein: gcvH (H8M03_01230).

Further reactions:
- Links Thiamin diphosphate + 3-Methyl-2-oxobutanoic acid and 2-Methyl-1-hydroxypropyl-ThPP. 3-Methyl-2-oxobutanoic acid + Thiamin diphosphate <=> 2-Methyl-1-hydroxypropyl-ThPP + CO2 (R07599, EC 1.2.4.4). Catalysed by 2-oxoisovalerate dehydrogenase E1 component subunit alpha: H8M03_07935; 2-oxoisovalerate dehydrogenase E1 component subunit beta: H8M03_07940; 2-oxoisovalerate dehydrogenase E1 component: H8M03_04020.
- Links 2-Methyl-1-hydroxypropyl-ThPP + Enzyme N6-(lipoyl)lysine and Thiamin diphosphate + [Dihydrolipoyllysine-residue (2-methylpropanoyl)transferase] S-(2-methylpropanoyl)dihydrolipoyllysine. 2-Methyl-1-hydroxypropyl-ThPP + Enzyme N6-(lipoyl)lysine <=> [Dihydrolipoyllysine-residue (2-methylpropanoyl)transferase] S-(2-methylpropanoyl)dihydrolipoyllysine + Thiamin diphosphate (R07600, EC 1.2.4.4). Catalysed by 2-oxoisovalerate dehydrogenase E1 component subunit alpha: H8M03_07935; 2-oxoisovalerate dehydrogenase E1 component subunit beta: H8M03_07940; 2-oxoisovalerate dehydrogenase E1 component: H8M03_04020.
- Links Thiamin diphosphate + 4-Methyl-2-oxopentanoate and 3-Methyl-1-hydroxybutyl-ThPP. 4-Methyl-2-oxopentanoate + Thiamin diphosphate <=> 3-Methyl-1-hydroxybutyl-ThPP + CO2 (R07601, EC 1.2.4.4). Catalysed by 2-oxoisovalerate dehydrogenase E1 component subunit alpha: H8M03_07935; 2-oxoisovalerate dehydrogenase E1 component subunit beta: H8M03_07940; 2-oxoisovalerate dehydrogenase E1 component: H8M03_04020.
- Links 3-Methyl-1-hydroxybutyl-ThPP + Enzyme N6-(lipoyl)lysine and Thiamin diphosphate + [Dihydrolipoyllysine-residue (2-methylpropanoyl)transferase] S-(3-methylbutanoyl)dihydrolipoyllysine. 3-Methyl-1-hydroxybutyl-ThPP + Enzyme N6-(lipoyl)lysine <=> [Dihydrolipoyllysine-residue (2-methylpropanoyl)transferase] S-(3-methylbutanoyl)dihydrolipoyllysine + Thiamin diphosphate (R07602, EC 1.2.4.4). Catalysed by 2-oxoisovalerate dehydrogenase E1 component subunit alpha: H8M03_07935; 2-oxoisovalerate dehydrogenase E1 component subunit beta: H8M03_07940; 2-oxoisovalerate dehydrogenase E1 component: H8M03_04020.
- Links Thiamin diphosphate + (S)-3-Methyl-2-oxopentanoic acid and 2-Methyl-1-hydroxybutyl-ThPP. (S)-3-Methyl-2-oxopentanoic acid + Thiamin diphosphate <=> 2-Methyl-1-hydroxybutyl-ThPP + CO2 (R07603, EC 1.2.4.4). Catalysed by 2-oxoisovalerate dehydrogenase E1 component subunit alpha: H8M03_07935; 2-oxoisovalerate dehydrogenase E1 component subunit beta: H8M03_07940; 2-oxoisovalerate dehydrogenase E1 component: H8M03_04020.
- Links 2-Methyl-1-hydroxybutyl-ThPP + Enzyme N6-(lipoyl)lysine and Thiamin diphosphate + [Dihydrolipoyllysine-residue (2-methylpropanoyl)transferase] S-(2-methylbutanoyl)dihydrolipoyllysine. 2-Methyl-1-hydroxybutyl-ThPP + Enzyme N6-(lipoyl)lysine <=> [Dihydrolipoyllysine-residue (2-methylpropanoyl)transferase] S-(2-methylbutanoyl)dihydrolipoyllysine + Thiamin diphosphate (R07604, EC 1.2.4.4). Catalysed by 2-oxoisovalerate dehydrogenase E1 component subunit alpha: H8M03_07935; 2-oxoisovalerate dehydrogenase E1 component subunit beta: H8M03_07940; 2-oxoisovalerate dehydrogenase E1 component: H8M03_04020.
- [Dihydrolipoyllysine-residue succinyltransferase] S-glutaryldihydrolipoyllysine => Enzyme N6-(dihydrolipoyl)lysine + Glutaryl-CoA. Glutaryl-CoA + Enzyme N6-(dihydrolipoyl)lysine <=> CoA + [Dihydrolipoyllysine-residue succinyltransferase] S-glutaryldihydrolipoyllysine (R02571, EC 2.3.1.61). Catalysed by 2-oxoglutarate dehydrogenase E2 component (dihydrolipoamide succinyltransferase): odhB (H8M03_11280).
- [Dihydrolipoyllysine-residue succinyltransferase] S-succinyldihydrolipoyllysine => Succinyl-CoA + Enzyme N6-(dihydrolipoyl)lysine. Succinyl-CoA + Enzyme N6-(dihydrolipoyl)lysine <=> CoA + [Dihydrolipoyllysine-residue succinyltransferase] S-succinyldihydrolipoyllysine (R02570, EC 2.3.1.61). Catalysed by 2-oxoglutarate dehydrogenase E2 component (dihydrolipoamide succinyltransferase): odhB.

Modules complete in this genome:
- Glycine cleavage system (M00621)
- Pyruvate oxidation, pyruvate => acetyl-CoA (M00307)
- Lipoic acid biosynthesis, plants and bacteria, octanoyl-ACP => dihydrolipoyl-E2/H (M00881)
